S-adenosyl-L-methionine biosynthesis in Nonomuraea zeae

Class: Amino-acid biosynthesis. Proteins placed by automatic annotation (unreviewed entries).

Sub-pathway: S-adenosyl-L-methionine from L-methionine
Step 1 of 1: methionine adenosyltransferase (EC 2.5.1.6). Genes: metK (ETD85_26355, A0A5S4GE64), metK (ETD85_09915, A0A5S4GW72)
  L-methionine + ATP + H2O = S-adenosyl-L-methionine + phosphate + diphosphate [RHEA:21080]
